A KEGG organism pathway
Organism: Temnothorax longispinosus (Eukaryotes > Animals > Insects > Hymenoptera)
Derived from the reference map by orthology, which does not show that the pathway is active here.
Only part of this genome's gene assignments is listed here.

Interactions and regulation (reference wiring, genes placed by orthology):
  Key: -> activation, -| inhibition, => induced expression, =| repressed expression, --- binding, -+- dissociation, ..> indirect effect, -/- lost interaction, ... state change.
  Hrs --- Tsg101
  Tnpo-sr --- Cpsf6
  Cpsf6 --- Tnpo-sr
  Ran --- Emb
  Cdk9 phosphorylates Nelf-a/Nelf-b/Th1 and Spt4/Spt5

Genes:
  139814096: furin [K01349; EC 3.4.21.75]
  Cdk9 (139822175): cyclin-dependent kinase 9 [K02211; EC 2.7.11.22, 2.7.11.23]
  139817938: E1A/CREB-binding protein [K04498; EC 2.3.1.48]
  139811813: histone acetyltransferase [K06062; EC 2.3.1.48]
  Kat2a (139811815): histone acetyltransferase [K06062; EC 2.3.1.48]
  Ran (139824059): GTP-binding nuclear protein Ran [K07936]
  139810568: peptidyl-prolyl cis-trans isomerase NIMA-interacting 1 [K09578; EC 5.2.1.8]
  Snr1 (139818066): SWI/SNF-related matrix-associated actin-dependent regulator of chromatin subfamily B member 1 [K11648]
  139820733: E3 SUMO-protein ligase RanBP2 [K12172; EC 2.3.2.-]
  Hrs (139814105): hepatocyte growth factor-regulated tyrosine kinase substrate [K12182]
  Tsg101 (139822019): ESCRT-I complex subunit TSG101 [K12183]
  Vps20 (139808242): charged multivesicular body protein 6 [K12195]
  Vps4 (139821513): vacuolar protein-sorting-associated protein 4 [K12196]
  Alix (139820152): programmed cell death 6-interacting protein [K12200]
  Emb (139814962): exportin-1 [K14290]
  139816493: nuclear pore complex protein Nup153 [K14296]
  Cpsf6 (139818974): cleavage and polyadenylation specificity factor subunit 6/7 [K14398]
  Spt4 (139810608): transcription elongation factor SPT4 [K15171]
  Spt5 (139809153): transcription elongation factor SPT5 [K15172]
  Nelf-a (139813910): negative elongation factor A [K15179]
  Nelf-b (139813333): negative elongation factor B [K15180]
  Th1 (139815983): negative elongation factor C/D [K15181]
  Su(tpl) (139818630): RNA polymerase II elongation factor ELL [K15183]
  Ear (139816805): YEATS domain-containing protein 1/3 [K15187]
  139815337: cyclin T [K15188]
  Tnpo-sr (139820916): transportin-3 [K15436]
  Bicd (139820978): protein bicaudal D [K18739]
  Jasper (139808093): PC4 and SFRS1-interacting protein [K25057]

This pathway is Viral life cycle - HIV-1 - Temnothorax longispinosus.
KEGG pathway tln03250
Class: Genetic Information Processing > Information processing in viruses
